EMBL GEMs Arenibacter algicola SMS7: TCA cycle
Organism: Arenibacter algicola SMS7
3 reactions and 6 genes.
The model file names no subsystems; reactions are grouped by the subsystem or pathway that their identifiers have in BiGG, VMH, KEGG or MetaCyc, so a group may be only a fragment of its pathway.

1. Pyruvate carboxylase, EC 6.4.1.1
   ATP + Bicarbonate + Pyruvate => ADP + H+ + Oxaloacetate + Phosphate  (cytosol)
   Genes: WP_093976812.1 or WP_093976928.1

2. Pyruvate dehydrogenase (dihydrolipoamide dehydrogenase) reversible, EC 1.8.1.4
   Nicotinamide adenine dinucleotide + Dihydrolipoamide => H+ + Nicotinamide adenine dinucleotide - reduced + Lipoamide  (cytosol)
   Genes: WP_031442942.1 or WP_093979798.1 or WP_093980564.1

3. Oxoglutarate dehydrogenase (lipoamide), EC 1.2.4.2
   2-Oxoglutarate + H+ + Lipoamide <=> CO2 + S Succinyldihydrolipoamide  (cytosol)
   Genes: WP_031442355.1

Genes: WP_031442355.1, WP_093976812.1, WP_093976928.1, WP_031442942.1, WP_093979798.1, WP_093980564.1